Pathway: Selenocompound metabolism - Cronobacter muytjensii
KEGG pathway cmw00450
Organism: Cronobacter muytjensii (Prokaryotes > Bacteria > Enterobacteria > Cronobacter)
The steps and any description are KEGG's general ones. This genome's genes are matched to them by orthology.
Class: Metabolism > Metabolism of other amino acids

[Reactions]
  L-Selenocysteine => L-Alanine + Hydrogen selenide. L-Selenocysteine + Reduced acceptor <=> Hydrogen selenide + L-Alanine + Acceptor (R03599, EC 4.4.1.16). Catalysed by cysteine desulfurase / selenocysteine lyase: AFK63_09920.
  Hydrogen selenide => Selenophosphoric acid. ATP + Hydrogen selenide + H2O <=> AMP + Selenophosphoric acid + Orthophosphate (R03595, EC 2.7.9.3). Catalysed by selenide, water dikinase: AFK63_10225.
  L-Seryl-tRNA(Sec) + Selenophosphoric acid => L-Selenocysteinyl-tRNA(Sec). L-Seryl-tRNA(Sec) + Selenophosphoric acid <=> L-Selenocysteinyl-tRNA(Sec) + Orthophosphate (R08219, EC 2.9.1.1). Catalysed by L-seryl-tRNA(Ser) seleniumtransferase: AFK63_01535, AFK63_17855.
  Selenate => Adenylyl selenate. ATP + Selenate <=> Diphosphate + Adenylyl selenate (R04929, EC 2.7.7.4). Catalysed by sulfate adenylyltransferase subunit 1: cysN (AFK63_02800); sulfate adenylyltransferase subunit 2: AFK63_02795.
  Se-Methyl-L-selenocysteine => Methaneselenol. Se-Methyl-L-selenocysteine + H2O <=> Pyruvate + Ammonia + Methaneselenol (R09366, EC 4.4.1.1). Catalysed by cystathionine gamma-lyase: AFK63_13175.
  L-Selenocysteine => L-Selenocystathionine. O-Phosphorylhomoserine + L-Selenocysteine <=> L-Selenocystathionine + Orthophosphate (R04944, EC 2.5.1.48). Catalysed by cystathionine gamma-synthase: AFK63_17600.
  L-Selenocystathionine => Selenohomocysteine. L-Selenocystathionine + H2O <=> Selenohomocysteine + Ammonia + Pyruvate (R04941, EC 4.4.1.13). Catalysed by cysteine-S-conjugate beta-lyase: AFK63_01635; cysteine-S-conjugate beta-lyase: AFK63_06300, AFK63_09415.
  Selenohomocysteine => L-Selenomethionine. Selenohomocysteine + 5-Methyltetrahydropteroyltri-L-glutamate <=> L-Selenomethionine + Tetrahydropteroyltri-L-glutamate (R09365, EC 2.1.1.13, 2.1.1.14). Catalysed by 5-methyltetrahydrofolate--homocysteine methyltransferase: metH (AFK63_00650); 5-methyltetrahydropteroyltriglutamate--homocysteine methyltransferase: AFK63_17160.
  L-Selenomethionine => Methaneselenol. L-Selenomethionine + H2O <=> Methaneselenol + Ammonia + 2-Oxobutanoate (R04770, EC 4.4.1.1). Catalysed by cystathionine gamma-lyase: AFK63_13175.
  L-Selenomethionine => Selenomethionyl-tRNA(Met). ATP + L-Selenomethionine + tRNA(Met) <=> AMP + Diphosphate + Selenomethionyl-tRNA(Met) (R04773, EC 6.1.1.10). Catalysed by methionyl-tRNA synthetase: metG (AFK63_05190), AFK63_18410.
  L-Selenocysteine => L-Selenocystathionine. O-Succinyl-L-homoserine + L-Selenocysteine <=> L-Selenocystathionine + Succinate (R04946, EC 2.5.1.48). Catalysed by cystathionine gamma-synthase: AFK63_17600.
  Selenite => Hydrogen selenide. Hydrogen selenide + 3 NADP+ + 3 H2O <=> Selenite + 3 NADPH + 5 H+ (R03596, EC 1.8.1.9). Catalysed by thioredoxin reductase (NADPH): AFK63_11710.
  Methylselenic acid => Methaneselenol. 2 NADPH + 2 H+ + Methylselenic acid <=> 2 NADP+ + 2 H2O + Methaneselenol (R09372, EC 1.8.1.9). Catalysed by thioredoxin reductase (NADPH): AFK63_11710.
